Pathway: Biosynthesis of various antibiotics - Pseudomonas vanderleydeniana
KEGG pathway pvw00998
Organism: Pseudomonas vanderleydeniana (Prokaryotes > Bacteria > other Gammaproteobacteria > Pseudomonas)
Derived from the reference map by orthology, which does not show that the pathway is active here.
Class: Metabolism > Biosynthesis of other secondary metabolites

## Reactions
  Anthraniloyl-CoA => 2-Methylquinolin-4-ol. Anthraniloyl-CoA + 2 Malonyl-CoA <=> 2-Methylquinolin-4-ol + 3 CO2 + 3 CoA (R12049, EC 2.3.1.-). Catalysed by acyl carrier protein: HU752_003235, HU752_003240, HU752_008780, acpP (HU752_024510), HU752_024765.
  Phosphoenolpyruvate <=> 3-Phosphonopyruvate (R00661, EC 5.4.2.9). Catalysed by phosphoenolpyruvate phosphomutase: aepX (HU752_022625).
